Pathway: Circadian rhythm - fly - Pogonomyrmex barbatus (red harvester ant)
KEGG pathway pbar04711
Organism: Pogonomyrmex barbatus (red harvester ant) (Eukaryotes > Animals > Insects > Hymenoptera)
The steps and any description are KEGG's general ones. This genome's genes are matched to them by orthology.
Class: Organismal Systems > Environmental adaptation

Interactions and regulation (reference wiring, genes placed by orthology)
* Key: -> activation, -| inhibition, => induced expression, =| repressed expression, --- binding, -+- dissociation, ..> indirect effect, -/- lost interaction, ... state change.
* 105428732 [CSNK1E] phosphorylates per
* per -> the complex of 105428732 [CSNK1E] + per
* the complex of 105428732 [CSNK1E] + per ... the complex of 105428732 [CSNK1E] + per
* the complex of 105428732 [CSNK1E] + per ... the complex of 105428732 [CSNK1E] + per
* the complex of 105428732 [CSNK1E] + per -| the complex of cyc + Clk
* the complex of cyc + Clk => per; cwo; 105426479 [VRI]; 105426906 [HLF]
* 105426906 [HLF] => Clk; cyc
* 105426479 [VRI] =| Clk; cyc
* the complex of 105427093 [LSM12] + tyf -> per (indirect effect)

Genes
* 105428732: casein kinase I isoform delta-A-like [K08960; EC 2.7.11.1]
* per (105430824): period circadian protein [K02633]
* 105427093: protein LSM12 homolog [K23643]
* tyf (105424276): uncharacterized protein LOC105424276 [K23644]
* Clk (105432451): circadian locomoter output cycles protein kaput isoform X1 [K02223; EC 2.3.1.48]
* cyc (105425898): aryl hydrocarbon receptor nuclear translocator-like protein 1 [K02296]
* cwo (105423273): hairy/enhancer-of-split related with YRPW motif protein 1 [K27237]
* 105426479: neurogenic protein mastermind [K12114]
* 105426906: thyrotroph embryonic factor isoform X1 [K09057]
* 105429295: LOW QUALITY PROTEIN: glycogen synthase kinase-3 beta [K03083; EC 2.7.11.26]
